Organism: Davidia involucrata
Source: MapMan bin assignment (PLAZA 5.0)

CCT chaperonin complex (17):
Dinv06562 Dinv09150 Dinv10409 Dinv11027 Dinv13559 Dinv14581 Dinv14759 Dinv20665 Dinv28581 Dinv31912 Dinv32114 Dinv32530 Dinv32841 Dinv33932 Dinv34840 Dinv37012 Dinv39570

Prefoldin co-chaperone complex (9):
Dinv12620, Dinv15146, Dinv17642, Dinv20292, Dinv26485, Dinv30737, Dinv32261, Dinv44270, Dinv44537

Post-CCT pathway (6):
Dinv43688 Dinv16108 Dinv21896 Dinv35473 Dinv43687 Dinv39989

MapMan bin: Cytoskeleton organisation > actin and tubulin folding
Identifier: 20.3
Parent bin: Cytoskeleton organisation
Child terms with annotated genes: Cytoskeleton organisation > actin and tubulin folding > CCT chaperonin folding complex (17); Cytoskeleton organisation > actin and tubulin folding > Prefoldin co-chaperone complex (9); Cytoskeleton organisation > actin and tubulin folding > post-CCT Tubulin folding pathway (6)
